L-histidine degradation into L-glutamate in Laticauda laticaudata

Class: Amino-acid degradation. Proteins placed by automatic annotation (unreviewed entries).

Sub-pathway: N-formimidoyl-L-glutamate from L-histidine
Step 1 of 3: histidine ammonia-lyase (EC 4.3.1.3). Genes: ENSLLTG00000010814.1 (A0A8C5S7M8)
  L-histidine = trans-urocanate + NH4(+) [RHEA:21232]
Step 3 of 3: imidazolonepropionase (EC 3.5.2.7). Genes: AMDHD1 (A0A8C5S3S8)
  4-imidazolone-5-propanoate + H2O = N-formimidoyl-L-glutamate [RHEA:23660]

Not placed at a step:
Other members. Genes: UROC1 (A0A8C5RL89), FTCD (A0A8C5RQQ2)
